L-methionine biosynthesis via de novo pathway in Bordetella pertussis 18323

Class: Amino-acid biosynthesis. Proteins placed by automatic annotation (unreviewed entries).

Sub-pathway: L-homoserine from L-aspartate
Step 1 of 3: aspartate kinase (EC 2.7.2.4). Genes: ask (BN118_0912, A0A0T7CL33)
  L-aspartate + ATP = 4-phospho-L-aspartate + ADP [RHEA:23776]
Step 2 of 3: aspartate-semialdehyde dehydrogenase (EC 1.2.1.11). Genes: asd (BN118_1140, A0A0U1RN94)
  L-aspartate 4-semialdehyde + phosphate + NADP(+) = 4-phospho-L-aspartate + NADPH + H(+) [RHEA:24284]

Sub-pathway: L-methionine from L-homocysteine (MetE route)
Step 1 of 1: 5-methyltetrahydropteroyltriglutamate--homocysteine S-methyltransferase (EC 2.1.1.14). Genes: metE (BN118_1959, A0A0T7CLN7)
  5-methyltetrahydropteroyltri-L-glutamate + L-homocysteine = tetrahydropteroyltri-L-glutamate + L-methionine [RHEA:21196]

Sub-pathway: L-methionine from L-homocysteine (MetH route)
Step 1 of 1: methionine synthase (EC 2.1.1.13). Genes: metH (BN118_0489, A0A0T7CKA0)
  (6S)-5-methyl-5,6,7,8-tetrahydrofolate + L-homocysteine = (6S)-5,6,7,8-tetrahydrofolate + L-methionine [RHEA:11172]

Sub-pathway: O-succinyl-L-homoserine from L-homoserine
Step 1 of 1: homoserine O-succinyltransferase (EC 2.3.1.46). Genes: metX (BN118_3221, A0A0T7CQJ7)
  L-homoserine + succinyl-CoA = O-succinyl-L-homoserine + CoA [RHEA:22008]

Not placed at a step:
Other members. Genes: BN118_0644 (A0A0T7CKD8)
